UMP biosynthesis via salvage pathway in Marinobacter pelagius

Class: Pyrimidine metabolism. Proteins placed by automatic annotation (unreviewed entries).

Sub-pathway: UMP from uracil
Step 1 of 1: uracil phosphoribosyltransferase (EC 2.4.2.9). Genes: upp (SAMN04487961_1284, A0A1I4TTI1)
  UMP + diphosphate = 5-phospho-alpha-D-ribose 1-diphosphate + uracil [RHEA:13017]
